DTDP-L-rhamnose biosynthesis in Methylobacterium tarhaniae

Class: Carbohydrate biosynthesis. Proteins placed by automatic annotation (unreviewed entries).

Member: dTDP-4-dehydrorhamnose 3,5-epimerase (EC 5.1.3.13). Genes: VQ03_05650 (A0A0J6TDN0)
  dTDP-4-dehydro-6-deoxy-alpha-D-glucose = dTDP-4-dehydro-beta-L-rhamnose [RHEA:16969]
Member: dTDP-4-dehydrorhamnose reductase (EC 1.1.1.133). Genes: VQ03_05660 (A0A0J6VXD5), VQ03_04305 (A0A0J6VXX0)
  dTDP-beta-L-rhamnose + NADP(+) = dTDP-4-dehydro-beta-L-rhamnose + NADPH + H(+) [RHEA:21796]
